# Virion - Ebolavirus, Lyssavirus and Morbillivirus - Pieris rapae (cabbage white)
KEGG pathway prap03265
Organism: Pieris rapae (cabbage white) (Eukaryotes > Animals > Insects > Lepidoptera)
The steps and any description are KEGG's general ones. This genome's genes are matched to them by orthology.
Class: Genetic Information Processing > Information processing in viruses

Genes
  Npc1a (111000620): NPC intracellular cholesterol transporter 1 isoform X1 [K12385]
  110991364: NPC intracellular cholesterol transporter 1 homolog 1b [K12385]
  110999477: NPC intracellular cholesterol transporter 1 [K12385]
  Fas2 (110998317): fasciclin-2 isoform X2 [K06491]
  110998325: fasciclin-2 isoform X1 [K06491]
